pyrimidine ribonucleosides salvage II

Organism: Musa balbisiana
Source: MbalbisianaCyc enzyme list, placed on PMN pathways by enzyme name (computationally predicted pathway/genome database)

Identifier: PWY-6556
Pathway class: Pyrimidine Nucleotide Salvage; Pyrimidine Ribonucleoside Degradation
Part of: superpathway of pyrimidine ribonucleosides salvage
Evidence in the reference record: experimental

Summary (from the reference record of this pathway):
In plants, the pyrimidine nucleoside cytidine is first deaminated by cytidine deaminase to uridine [PMID 10024464, 10469156]. Uridine, also a pyrimidine nucleoside, is hydrolyzed by uridine nucleosidase to free the pyrimidine base uracil by removal of the sugar ribose group [PMID 19293370]. Both uracil and uridine can be scavenged to pyrimidine nucleotide via a salvage pathway. Alternatively, uracil can be further degraded to beta-alanine by releasing NH3 and CO2 in a three step reductive pathway (uracil degradation II (reductive)). Beta-alanine is a precursor of pentothenate and coenzyme A. In contrast, in E. coli and mammals, uridine is converted by uridine phosphorylase to the free uracil base and a phosphorylated ribose (pyrimidine ribonucleosides degradation I).

Steps:
1. H+ + H2O + cytidine => uridine + ammonium (EC 3.5.4.5; CYTIDEAM2-RXN)
   enzyme: cytidine deaminase, encoded by ITC1587_BCHRUN_RANDOM_G34985, ITC1587_BCHR3_G08358, ITC1587_BCHR7_G21156
2. uridine + H2O => D-ribofuranose + uracil (EC 3.2.2.3; URIDINE-NUCLEOSIDASE-RXN)
   enzyme: uridine nucleosidase, encoded by ITC1587_BCHR3_G07551, ITC1587_BCHR11_G33289, ITC1587_BCHR8_G22106

Genes (6): ITC1587_BCHRUN_RANDOM_G34985, ITC1587_BCHR3_G08358, ITC1587_BCHR7_G21156, ITC1587_BCHR3_G07551, ITC1587_BCHR11_G33289, ITC1587_BCHR8_G22106
